Organism: Manihot esculenta
Source: MapMan bin assignment (MapMan store resource 540)

Genes assigned to this bin (6):
- manes.10g078300
- LOC110618327 (organic cation/carnitine transporter 7)
- manes.15g079000
- manes.03g120400
- LOC110624635 (organic cation/carnitine transporter 1)
- manes.s009100

MapMan bin: Solute transport > carrier-mediated transport > MFS superfamily > OCT family > organic cation transporter (OCT)
Identifier: 24.2.2.3.2
Parent bin: Solute transport > carrier-mediated transport > MFS superfamily > OCT family
